MapMan bin: Solute transport > carrier-mediated transport > TOC superfamily > transport protein (NiCoT)
Species: Sorghum bicolor
Database: MapMan bin assignment (PLAZA 5.0)
Identifier: 24.2.6.3
Parent bin: Solute transport > carrier-mediated transport > TOC superfamily

Genes assigned to this bin (2):
- LOC8066919 (uncharacterized LOC8066919)
- LOC8080534 (uncharacterized LOC8080534)
